One subsystem of EMBL GEMs Chryseobacterium piperi CTM, a genome-scale metabolic model of Chryseobacterium piperi CTM: 3 reactions and 4 genes.
The model file names no subsystems; reactions are grouped by the subsystem or pathway that their identifiers have in BiGG, VMH, KEGG or MetaCyc, so a group may be only a fragment of its pathway.

reaction | equation | compartment | EC | gene rule | PMID
ACP1 FMN | FMN + H2O -> Phosphate + Riboflavin | cytosol | 3.1.3.2 | WP_034684594.1 | -
GTP cyclohydrolase II | GTP + 3 H2O -> Formate + 2 H+ + Diphosphate + 2 5 Diamino 6 hydroxy 4 5 phosphoribosylamino pyrimidine | cytosol | - | WP_034686077.1 or WP_034687841.1 | -
Diaminohydroxyphosphoribosylaminopyrimidine deaminase | H+ + H2O + 2 5 Diamino 6 hydroxy 4 5 phosphoribosylamino pyrimidine -> 5-Amino-6-(5'-phosphoribosylamino)uracil + Ammonium | cytosol | - | WP_034686477.1 | -

Subsystem: Riboflavin metabolism